Organism: Nicotiana attenuata. Proteins placed by automatic annotation (unreviewed entries).

Member: trehalose-phosphatase (EC 3.1.3.12). Genes: TPPJ_0 (A4A49_26376, A0A1J6HSY5), TPPF_2 (A4A49_49892, A0A1J6I3I2), TPPF_0 (A4A49_17224, A0A1J6ID01), TPPJ_1 (A4A49_16046, A0A1J6IFR4), TPP2_1 (A4A49_31871, A0A1J6JWR3), TPPA_1 (A4A49_24253, A0A1J6KFS3), TPPJ_2 (A4A49_37480, A0A314LEV6)
  alpha,alpha-trehalose 6-phosphate + H2O = alpha,alpha-trehalose + phosphate [RHEA:23420]

Pathway: trehalose biosynthesis (glycan biosynthesis) in Nicotiana attenuata.
